Carbohydrate-active enzymes of one genome, by CAZy family (locus or protein name [GenBank protein]).
Glycoside Hydrolases (GH) in 49 proteins; GlycosylTransferases (GT) in 35 proteins; Carbohydrate Esterases (CE) in 6 proteins; Carbohydrate-Binding Modules (CBM) in 20 proteins

GH1
  GNK04_06815 (AscB) [QHA91152.1]
  GNK04_06485 [QHA91093.1]
  GNK04_02050 [QHA90329.1]
GH2
  GNK04_10690 [QHA91856.1]
GH3
  GNK04_19830 [QHA93500.1]
GH13
  GNK04_22550 [QHA93996.1]
  GNK04_06700 [QHA91132.1]
  GNK04_03260 [QHA90525.1]
  GNK04_08165 (TreC) [QHA91395.1]
  GNK04_21275 (AmyS) [QHA94389.1]
  GNK04_21045 [QHA93715.1]
  GNK04_20590 [QHA93631.1]
  GNK04_06525 [QHA91099.1]
GH15
  GNK04_14715 [QHA92580.1]
  GNK04_11045 [QHA91920.1]
GH16+CBM4+CBM4+CBM6+CBM4
  GNK04_02060 [QHA90331.1]
GH23
  GNK04_16710 [QHA94303.1]
GH30
  GNK04_02055 [QHA90330.1]
GH31
  GNK04_19565 [QHA93455.1]
GH32
  GNK04_05235 [QHA90878.1]
  GNK04_17300 [QHA93053.1]
  GNK04_17280 [QHA94315.1]
  GNK04_21055 [QHA93717.1]
  GNK04_22505 [QHA93988.1]
  GNK04_05005 [QHA90840.1]
GH35
  GNK04_19630 [QHA93467.1]
GH36
  GNK04_19625 [QHA94357.1]
  GNK04_05070 [QHA90849.1]
GH38
  GNK04_06520 [QHA91098.1]
GH42
  GNK04_19605 [QHA93463.1]
GH52
  GNK04_20155 [QHA93552.1]
GH68
  GNK04_04995 [QHA94130.1]
  GNK04_05000 [QHA90839.1]
GH140
  GNK04_20730 [QHA93659.1]
GH170
  GNK04_19815 [QHA93497.1]
GH171
  GNK04_19825 [QHA93499.1]
GH176
  GNK04_07900 [QHA91350.1]
GH188
  GNK04_20085 [QHA93539.1]
GHnc
  GNK04_17930 [QHA93167.1]
  GNK04_11080 [QHA91927.1]
  GNK04_14920 [QHA92611.1]
GT2
  GNK04_20960 [QHA93700.1]
  GNK04_19690 [QHA94360.1]
  GNK04_19705 [QHA94361.1]
  GNK04_15945 [QHA92802.1]
  GNK04_20825 [QHA93676.1]
  GNK04_11375 [QHA91975.1]
GT4
  GNK04_20945 [QHA93697.1]
  GNK04_20015 [QHA93527.1]
  GNK04_20935 [QHA93695.1]
  GNK04_16770 [QHA92959.1]
  GNK04_19275 [QHA93400.1]
  GNK04_04280 [QHA90709.1]
  GNK04_20630 [QHA93639.1]
  GNK04_20830 [QHA93677.1]
  GNK04_20680 [QHA93649.1]
  GNK04_21450 [QHA93792.1]
  GNK04_13135 (BshA) [QHA92289.1]
  GNK04_20860 [QHA93682.1]
  GNK04_19265 [QHA93398.1]
  GNK04_19305 [QHA93406.1]
  GNK04_20700 [QHA93653.1]
  GNK04_19270 [QHA93399.1]
GT5
  GNK04_11065 (GlgA) [QHA91924.1]
GT28
  GNK04_16420 [QHA92892.1]
GT51
  GNK04_21810 [QHA94398.1]
  GNK04_13065 [QHA92275.1]
  GNK04_16485 [QHA92905.1]
  GNK04_03185 [QHA90510.1]
  GNK04_08555 [QHA91464.1]
GT119
  GNK04_09870 (SpovE) [QHA91707.1]
  GNK04_09620 (FtsW) [QHA91661.1]
  GNK04_06370 [QHA91076.1]
  GNK04_09210 [QHA91589.1]
GT121
  GNK04_20705 [QHA93654.1]
GTnc
  GNK04_19290 [QHA93403.1]
CE4
  GNK04_10405 [QHA91805.1]
  GNK04_20020 [QHA94375.1]
  GNK04_02475 (PdaA) [QHA90397.1]
  GNK04_00930 (PdaB) [QHA90155.1]
CE9
  GNK04_22690 (NagA) [QHA94020.1]
CE14
  GNK04_13140 (Bshb1) [QHA92290.1]
CBM34+GH13
  GNK04_08825 [QHA91518.1]
CBM38+CBM38+GH32+CBM38+CBM38+GH32
  GNK04_17295 [QHA93052.1]
CBM41+CBM48+GH13
  GNK04_20295 [QHA93579.1]
CBM48+GH13
  GNK04_11050 (GlgB) [QHA91921.1]
CBM50
  GNK04_15600 (SafA) [QHA92740.1]
  GNK04_15755 (SpoviD) [QHA92769.1]
  GNK04_09670 (SafA) [QHA91669.1]
  GNK04_11290 [QHA91960.1]
  GNK04_06085 [QHA91023.1]
  GNK04_22760 [QHA94032.1]
CBM50+CBM50
  GNK04_14635 [QHA92564.1]
CBM50+CBM50+GH18
  GNK04_20290 [QHA93578.1]
  GNK04_08960 [QHA94197.1]
CBM66+CBM66+GH32+CBM66+CBM13
  GNK04_05205 [QHA94135.1]
CBM68+CBM48+GH13
  GNK04_16635 (PulA) [QHA92935.1]

This is Bacillus sp. N1-1.